Nucleotide excision repair - Rickettsia canadensis CA410
KEGG pathway rcc03420
Organism: Rickettsia canadensis CA410 (Prokaryotes > Bacteria > Alphaproteobacteria > Rickettsia)
The steps and any description are KEGG's general ones. This genome's genes are matched to them by orthology.
Class: Genetic Information Processing > Replication and repair

[Genes]
  RCA_01730: transcription-repair coupling factor [K03723; EC 5.6.2.4]
  uvrA (RCA_04975): excinuclease ABC subunit A [K03701]
  RCA_01020: excinuclease ABC subunit B [K03702]
  uvrC (RCA_01920): excinuclease ABC subunit C [K03703]
  RCA_02770: DNA helicase II [K03657; EC 5.6.2.4]
  ligA (RCA_04355): NAD-dependent DNA ligase LigA [K01972; EC 6.5.1.2]
